MapMan bin: Cell cycle organisation > cytokinesis > cell-plate formation
Species: Anthoceros agrestis
Database: MapMan bin assignment (PLAZA 5.0)
Identifier: 13.4.2
Parent bin: Cell cycle organisation > cytokinesis
Child terms with annotated genes: Cell cycle organisation > cytokinesis > cell-plate formation > protein kinase (alpha-AURORA/AUR) (1); Cell cycle organisation > cytokinesis > cell-plate formation > SNARE cell-plate vesicle fusion complex (4); Cell cycle organisation > cytokinesis > cell-plate formation > cell-plate-SNARE assembly protein (SEC11/KEULE) (1); Cell cycle organisation > cytokinesis > cell-plate formation > phragmoplastin (DRP1) (1); Cell cycle organisation > cytokinesis > cell-plate formation > phragmoplastin-interacting factor (PHIP1) (1)

Cell cycle organisation > cytokinesis > cell-plate formation > protein kinase (alpha-AURORA/AUR) (1):
AagrBONN_evm.TU.Sc2ySwM_117.1997

Cell cycle organisation > cytokinesis > cell-plate formation > SNARE cell-plate vesicle fusion complex (4):
AagrBONN_evm.TU.Sc2ySwM_228.4982, AagrBONN_evm.TU.Sc2ySwM_362.2842, AagrBONN_evm.TU.Sc2ySwM_362.2422, AagrBONN_evm.TU.Sc2ySwM_362.1588

Cell cycle organisation > cytokinesis > cell-plate formation > cell-plate-SNARE assembly protein (SEC11/KEULE) (1):
- AagrBONN_evm.TU.Sc2ySwM_228.3246

Cell cycle organisation > cytokinesis > cell-plate formation > phragmoplastin (DRP1) (1):
AagrBONN_evm.TU.Sc2ySwM_368.292

Cell cycle organisation > cytokinesis > cell-plate formation > phragmoplastin-interacting factor (PHIP1) (1):
AagrBONN_evm.TU.Sc2ySwM_368.1156
